salicylate biosynthesis I

Organism: Zea mays CML103
Source: MaizeGDB_E2P2_CML103 E2P2 pathway table (computationally predicted pathway/genome database)

Identifier: PWY-6406
Synonyms: salicylic acid biosynthesis
Pathway class: Salicylate Biosynthesis
Linked pathways: salicylate -> volatile benzenoid biosynthesis I (ester formation)
Evidence in the reference record: experimental
References: PMID 18451262, 11734859

Summary (from the reference record of this pathway):
Salicylate is an aromatic compound that is is common throughout the plant kingdom and is also found in some bacteria. Several bacterial genera utilize salicylate as a building block for low-molecular-weight organic Fe3+ chelators (siderophores), such as yersiniabactin in Yersinia pestis and Yersinia enterocolitica, pyochelin in Pseudomonas aeruginosa, and mycobactin in Mycobacterium tuberculosis. In bacteria salicylate is derived from chorismate in two steps, via isochorismate, as described in this pathway. Salicylate is also important in plants, where it induces flowering and is involved in resistance against pathogen infection through the systematic acquired resistance mechanism [PMID 15283665, 12873532]. While plants can make salicylate in more than one pathway (see salicylate biosynthesis II), genetic studies in Arabidopsis have shown that the bulk of salicylate is produced from chorismate [PMID 11734859]. In poplar, in contrast, it appears that the majority of salicylate is produced from the phenylpropanoid pathway [PMID 19996170, 16945088] (see salicylate biosynthesis II), however, an ICS enzyme from poplar is capable of increased SA production in Arabidopsis mutants that have reduced SA biosynthesis [PMID 19996170].

Reaction steps:
1. chorismate => isochorismate (EC 5.4.4.2; ISOCHORSYN-RXN)
   enzyme: isochorismate synthase, encoded by Zm00021ab315850
2. isochorismate => salicylate + pyruvate (EC 4.2.99.21; RXN-1981)
   no enzyme is linked to this step in the database

Genes (1): Zm00021ab315850
